GMP biosynthesis in Sphingobacterium humi

Class: Purine metabolism. Proteins placed by automatic annotation (unreviewed entries).

Sub-pathway: GMP from XMP (L-Gln route)
Step 1 of 1: GMP synthase (glutamine-hydrolyzing) (EC 6.3.5.2). Genes: guaA (GQF63_00210, A0A6N8KSM8)
  XMP + L-glutamine + ATP + H2O = GMP + L-glutamate + AMP + diphosphate + 2 H(+) [RHEA:11680]
